Organism: Pisum sativum
Source: MapMan bin assignment (PLAZA 5.0)

Genes assigned to this bin (1):
- Psat4g221240

MapMan bin: Photosynthesis > photophosphorylation > chlororespiration > NADH dehydrogenase-like (NDH) complex > assembly and maintenance > assembly factor (PQL3)
Identifier: 1.1.8.1.6.11
Parent bin: Photosynthesis > photophosphorylation > chlororespiration > NADH dehydrogenase-like (NDH) complex > assembly and maintenance
